Lipoprotein biosynthesis (diacylglyceryl transfer) in Mediterraneibacter butyricigenes

Class: Protein modification. Proteins placed by automatic annotation (unreviewed entries).

Member: phosphatidylglycerol--prolipoprotein diacylglyceryl transferase (EC 2.5.1.145). Genes: lgt (KGMB01110_07330, A0A391NZL3)
  L-cysteinyl-[prolipoprotein] + a 1,2-diacyl-sn-glycero-3-phospho-(1'-sn-glycerol) = an S-1,2-diacyl-sn-glyceryl-L-cysteinyl-[prolipoprotein] + sn-glycerol 1-phosphate + H(+) [RHEA:56712]
